Organism: Coffea canephora
Source: PlantRegMap
Method: promoter scan with the factor's binding motif, no further support

Genes with the motif in their promoter (213):
Cc01_g15430, Cc04_g14790, Cc05_g04350, Cc01_g16970, Cc11_g03060, Cc08_g05930, Cc06_g08410, Cc07_g12150, Cc01_g17050, Cc07_g05590, Cc03_g09700, Cc08_g00280, Cc02_g12370, Cc00_g20740, Cc05_g14950, Cc07_g05880, Cc10_g03440, Cc09_g00700, Cc03_g02260, Cc06_g03720, Cc01_g14050, Cc01_g06410, Cc00_g05960, Cc02_g29620, Cc03_g07440,
Cc09_g09370, Cc02_g07280, Cc09_g10400, Cc02_g34510, Cc08_g05350, Cc05_g11400, Cc07_g21270, Cc02_g04740, Cc07_g00400, Cc01_g16320, Cc04_g06770, Cc00_g00110, Cc05_g01360, Cc03_g10450, Cc03_g05930, Cc03_g12860, Cc01_g16310, Cc06_g21590, Cc01_g15800, Cc06_g08650, Cc08_g03210, Cc02_g09010, Cc10_g16110, Cc01_g08920, Cc00_g08460,
Cc04_g04900, Cc10_g02770, Cc09_g00090, Cc02_g13010, Cc11_g17140, Cc02_g34940, Cc06_g09510, Cc04_g00640, Cc09_g01470, Cc06_g20400, Cc06_g03930, Cc08_g14420, Cc01_g16480, Cc02_g03940, Cc02_g05950, Cc04_g05180, Cc08_g14370, Cc06_g03160, Cc08_g04680, Cc08_g05550, Cc06_g19910, Cc06_g03440, Cc04_g14000, Cc01_g19200, Cc07_g18870,
Cc10_g03560, Cc07_g13800, Cc02_g10560, Cc07_g20470, Cc09_g09420, Cc02_g21060, Cc02_g38740, Cc09_g01340, Cc05_g09490, Cc01_g12030, Cc02_g27270, Cc10_g01160, Cc01_g05110, Cc11_g00390, Cc08_g12920, Cc11_g16140, Cc00_g33780, Cc00_g12370, Cc08_g12530, Cc01_g13430, Cc09_g01020, Cc08_g16060, Cc02_g16160, Cc00_g34560, Cc11_g13640,
Cc03_g00700, Cc03_g01430, Cc01_g00580, Cc00_g05750, Cc02_g22890, Cc02_g27290, Cc05_g08020, Cc01_g21100, Cc04_g14140, Cc00_g16110, Cc10_g10270, Cc05_g15050, Cc11_g14820, Cc06_g15640, Cc08_g10800, Cc06_g06980, Cc04_g14780, Cc02_g11750, Cc06_g18920, Cc09_g02330, Cc00_g16220, Cc00_g33630, Cc06_g22170, Cc08_g11370, Cc07_g13670,
Cc11_g16130, Cc05_g06380, Cc02_g27250, Cc06_g12140, Cc10_g08400, Cc03_g15070, Cc06_g04840, Cc07_g04730, Cc00_g26530, Cc00_g18720, Cc00_g09650, Cc11_g08320, Cc02_g02530, Cc11_g06410, Cc00_g06110, Cc07_g09450, Cc08_g02880, Cc06_g04810, Cc06_g01200, Cc05_g14540, Cc07_g07330, Cc01_g05320, Cc00_g04840, Cc06_g00460, Cc09_g10390,
Cc01_g04920, Cc05_g10050, Cc11_g10490, Cc02_g04320, Cc03_g11680, Cc02_g07090, Cc07_g13340, Cc07_g17000, Cc06_g03430, Cc03_g11090, Cc03_g14450, Cc07_g07910, Cc00_g00220, Cc01_g01640, Cc07_g11910, Cc05_g10640, Cc07_g01980, Cc03_g16150, Cc11_g04620, Cc04_g05000, Cc04_g04740, Cc07_g06670, Cc09_g09060, Cc08_g01100, Cc00_g07040,
Cc07_g04030, Cc03_g02910, Cc02_g38460, Cc00_g18160, Cc02_g37800, Cc06_g03910, Cc00_g08920, Cc10_g12240, Cc07_g01790, Cc03_g06170, Cc07_g18270, Cc07_g13290, Cc06_g11690, Cc11_g15570, Cc02_g01790, Cc06_g10190, Cc10_g16340, Cc07_g00670, Cc08_g04210, Cc02_g05220, Cc02_g36670, Cc07_g06620, Cc02_g06920, Cc10_g14020, Cc09_g02770,
Cc05_g08900, Cc00_g00400, Cc03_g06140, Cc01_g15770, Cc01_g05810, Cc09_g06280, Cc08_g15450, Cc07_g08310, Cc00_g17770, Cc02_g23620, Cc02_g13200, Cc07_g02710, Cc04_g17250

Regulon: Cc01_g05110 targets
